One subsystem of EMBL GEMs Microterricola viridarii ERGS5 02, a genome-scale metabolic model of Microterricola viridarii ERGS5 02: 94 reactions and 91 genes.
The model file names no subsystems; reactions are grouped by the subsystem or pathway that their identifiers have in BiGG, VMH, KEGG or MetaCyc, so a group may be only a fragment of its pathway.

1. 2hh24dd hydratase
   H2O + 2-Hydroxyhepta-2-4-dienedioate -> 2,4-Dihydroxyhept-2-enedioate  (cytosol)
   Genes: WP_067229036.1

2. 2,4-dihydroxyhept-2-ene-1,7-dioic acid aldolase, EC 4.1.2.52
   2,4-Dihydroxyhept-2-enedioate -> Pyruvate + Succinic semialdehyde  (cytosol)
   Genes: WP_067232641.1

3. Methylisocitrate lyase, EC 4.1.3.30
   Methylisocitrate <-> Pyruvate + Succinate  (cytosol)
   Genes: WP_067230866.1

4. 3-hydroxycinnamate hydroxylase, EC 1.14.13.127
   3-hydroxycinnamic acid + H+ + NADH + O2 -> 2,3-dihydroxicinnamic acid + H2O + NAD+  (cytosol)
   Genes: WP_067227696.1

5. 2,3-dihydroxycinnamate 1,2-dioxygenase, EC 1.13.11.16
   2,3-dihydroxicinnamic acid + O2 -> H+ + 2-hydroxy-6-ketononatrienedioate  (cytosol)
   Genes: WP_082717083.1

6. 2-hydroxy-6-ketononotrienedioate hydrolase, EC 3.7.1.14
   H2O + 2-hydroxy-6-ketononatrienedioate -> Fumarate + H+ + 2-Oxopent-4-enoate  (cytosol)
   Genes: WP_082716851.1

7. 2-oxopent-4-enoate hydratase, EC 4.2.1.80
   H2O + 2-Oxopent-4-enoate -> 4-Hydroxy-2-oxopentanoate  (cytosol)
   Genes: WP_067229036.1 or WP_067231728.1

8. 4-hydroxy-2-oxopentanoate aldolase, EC 4.1.3.39
   4-Hydroxy-2-oxopentanoate -> Acetaldehyde + Pyruvate  (cytosol)
   Genes: WP_067231734.1

9. Aldehyde dehydrogenase (acetaldehyde, NAD), EC 1.2.1.5
   Acetaldehyde + H2O + NAD+ -> Acetate + 2 H+ + NADH  (cytosol)
   Genes: WP_067226807.1 or WP_067229023.1 or WP_082717061.1

10. 3-(3-hydroxy-phenyl)propionate hydroxylase, EC 1.14.13.127
   3-(3-hydroxy-phenyl)propionate + H+ + NADH + O2 -> 3-(2,3-Dihydroxyphenyl)propanoate + H2O + NAD+  (cytosol)
   Genes: WP_067227696.1

11. 2,3-dihydroxypheylpropionate 1,2-dioxygenase, EC 1.13.11.16
   3-(2,3-Dihydroxyphenyl)propanoate + O2 -> H+ + 2-Hydroxy-6-oxonona-2,4-diene-1,9-dioate  (cytosol)
   Genes: WP_082717083.1

12. 2-hydroxy-6-ketonona-2,4-dienedioic acid hydrolase, EC 3.7.1.14
   H2O + 2-Hydroxy-6-oxonona-2,4-diene-1,9-dioate -> H+ + 2-Oxopent-4-enoate + Succinate  (cytosol)
   Genes: WP_082716851.1

13. 5-dehydro-D-gluconate reductase, EC 1.1.1.69
   5-Dehydro-D-gluconate + H+ + NADPH <-> D-Gluconate + NADP+  (cytosol)
   Genes: WP_067228359.1

14. Gluconokinase, EC 2.7.1.12
   ATP + D-Gluconate -> 6-Phospho-D-gluconate + ADP + H+  (cytosol)
   Genes: WP_067231157.1 or WP_067232540.1

15. Arbutin 6-phosphate glucohydrolase, EC 3.2.1.86
   Arbutin 6-phosphate + H2O -> D-Glucose 6-phosphate + Hydroquinone  (cytosol)
   Genes: WP_067225521.1 or WP_067226373.1 or WP_067231632.1

16. Phosphoglucomutase, EC 5.4.2.5
   D-Glucose 1-phosphate <-> D-Glucose 6-phosphate  (cytosol)
   Genes: WP_067227191.1 or WP_067230201.1

17. Alpha,alpha-trehalose-phosphate synthase (UDP-forming), EC 2.4.1.15
   D-Glucose 6-phosphate + UDPglucose -> H+ + Alpha,alpha'-Trehalose 6-phosphate + UDP  (cytosol)
   Genes: WP_082716745.1

18. N-acetylmuramate 6-phosphate hydrolase, EC 4.2.1.126
   N-acetylmuramate 6-phosphate + H2O -> N-Acetyl-D-glucosamine 6-phosphate + D-Lactate  (cytosol)
   Genes: WP_067225746.1

19. N-acetylglucosamine-6-phosphate deacetylase, EC 3.5.1.25
   N-Acetyl-D-glucosamine 6-phosphate + H2O -> Acetate + D-Glucosamine 6-phosphate  (cytosol)
   Genes: WP_067225806.1

20. Glucosamine-6-phosphate deaminase, EC 3.5.99.6
   D-Glucosamine 6-phosphate + H2O -> D-Fructose 6-phosphate + Ammonium  (cytosol)
   Genes: WP_067225792.1 or WP_067225823.1

21. Mannose-6-phosphate isomerase, EC 5.3.1.8
   D-Mannose 6-phosphate <-> D-Fructose 6-phosphate  (cytosol)
   Genes: WP_067226125.1

22. N-acetylmannosamine 6-phosphate epimerase, EC 5.1.3.9
   N-Acetyl-D-mannosamine 6-phosphate <-> N-Acetyl-D-glucosamine 6-phosphate  (cytosol)
   Genes: WP_067226578.1

23. Adenosine hydrolase, EC 3.2.2.8
   Adenosine + H2O -> Adenine + D-Ribose  (cytosol)
   Genes: WP_082716798.1

24. Ribokinase, EC 2.7.1.15
   ATP + D-Ribose -> ADP + H+ + Alpha-D-Ribose 5-phosphate  (cytosol)
   Genes: WP_067225963.1 or WP_082717058.1 or WP_082717193.1

25. Aldehyde dehydrogenase (phenylacetaldehyde, NAD), EC 1.2.1.5
   H2O + NAD+ + Phenylacetaldehyde <-> 2 H+ + NADH + Phenylacetic acid  (cytosol)
   Genes: WP_067226821.1 or WP_067229023.1 or WP_082717073.1

26. Phenylacetate-CoA ligase, EC 6.2.1.30
   ATP + CoA + Phenylacetic acid -> AMP + Phenylacetyl-CoA + Diphosphate  (cytosol)
   Genes: WP_067231968.1

27. Ring 1,2-phenylacetyl-CoA epoxidase (NADPH)
   H+ + NADPH + O2 + Phenylacetyl-CoA -> H2O + NADP+ + Ring 1,2-epoxyphenylacetyl-CoA  (cytosol)
   Genes: WP_067226383.1 and WP_067226385.1 and WP_067226387.1 and WP_067226389.1 and WP_082716721.1

28. Ring 1,2-epoxyphenylacetyl-CoA isomerase (oxepin-CoA forming)
   Ring 1,2-epoxyphenylacetyl-CoA <-> 2-oxepin-2(3H)-ylideneacetyl-CoA  (cytosol)
   Genes: WP_067231427.1

29. Oxepin-CoA hydrolase/ 3-oxo-5,6-dehydrosuberyl-CoA semialdehyde dehydrogenase (NADP+)
   2-oxepin-2(3H)-ylideneacetyl-CoA + 2 H2O + NADP+ -> 3-oxo-5,6-dehydrosuberyl-CoA + 2 H+ + NADPH  (cytosol)
   Genes: WP_067226396.1

30. 3-oxo-5,6-dehydrosuberyl-CoA thiolase, EC 2.3.1.223
   3-oxo-5,6-dehydrosuberyl-CoA + CoA -> 2,3-dehydroadipyl-CoA + Acetyl-CoA  (cytosol)
   Genes: WP_067226404.1 and WP_067231427.1

31. 2,3-dehydroadipyl-CoA hydratase, EC 4.2.1.17
   2,3-dehydroadipyl-CoA + H2O <-> (3S)-3-Hydroxyadipyl-CoA  (cytosol)
   Genes: WP_067226401.1 or WP_067227006.1

32. 3-hydroxyadipyl-CoA dehydrogenase (NAD+), EC 1.1.1.35
   (3S)-3-Hydroxyadipyl-CoA + NAD+ <-> H+ + NADH + 3-Oxoadipyl-CoA  (cytosol)
   Genes: WP_067226398.1 or WP_067228525.1

33. Aldehyde dehydrogenase (butanal, NAD)
   Butanal + H2O + NAD+ -> Butyrate (n-C4:0) + 2 H+ + NADH  (cytosol)
   Genes: WP_067226807.1

34. Butyraldehyde:ferredoxin oxidoreductase
   Butanal + H2O + Ferredoxin (oxidized form 4:2) <-> Butyrate (n-C4:0) + 3 H+ + Ferredoxin (reduced form 4:2)  (cytosol)

35. 3-methyl-2-oxobutanoate dehydrogenase (ferredoxin)
   3-Methyl-2-oxobutanoate + CoA + Ferredoxin (oxidized form 4:2) <-> CO2 + H+ + Isobutyryl-CoA + Ferredoxin (reduced form 4:2)  (cytosol)

36. 3-methyl-2-oxopentanoate dehydrogenase (ferredoxin)
   (S)-3-Methyl-2-oxopentanoate + CoA + Ferredoxin (oxidized form 4:2) <-> CO2 + H+ + 2-Methylbutanoyl-CoA + Ferredoxin (reduced form 4:2)  (cytosol)

37. L-fucose isomerase, EC 5.3.1.3
   D Arabinose <-> D-Ribulose  (cytosol)

38. L-arabinose isomerase, EC 5.3.1.4
   L-Arabinose <-> L-Ribulose  (cytosol)
   Genes: WP_067229269.1

39. L-ribulokinase (L-ribulose), EC 2.7.1.16
   ATP + L-Ribulose -> ADP + H+ + L-Ribulose 5-phosphate  (cytosol)
   Genes: WP_082716953.1

40. L-ribulose-phosphate 4-epimerase, EC 5.1.3.4
   L-Ribulose 5-phosphate <-> D-Xylulose 5-phosphate  (cytosol)
   Genes: WP_067229273.1

41. Arginine deiminase, EC 3.5.3.6
   L-Arginine + H2O -> L-Citrulline + Ammonium  (cytosol)
   Genes: WP_067231006.1

42. 6-phospho-beta-glucosidase
   H2O + 6pgg c -> D-Glucose 6-phosphate + D-Glucose  (cytosol)
   Genes: WP_067226373.1 or WP_067231632.1

43. Xylose isomerase, EC 5.3.1.5
   D-Glucose <-> D-Fructose  (cytosol)
   Genes: WP_067229256.1

44. Hexokinase (D-fructose:ATP), EC 2.7.1.4
   ATP + D-Fructose -> ADP + D-Fructose 6-phosphate + H+  (cytosol)
   Genes: WP_067225789.1 or WP_067225963.1 or WP_067231950.1

45. 3,5-cyclic-nucleotide phosphodiesterase
   H2O + Cyclic diguanosine monophosphate -> H+ + 5-Phosphoguanylyl(3->5)guanosine  (cytosol)
   Genes: WP_047411850.1 or WP_067229165.1 or WP_067229339.1

46. Cytidine hydrolase, EC 3.2.2.8
   Cytidine + H2O -> Cytosine + D-Ribose  (cytosol)
   Genes: WP_067227115.1 or WP_067230965.1 or WP_067230972.1 or WP_082716798.1

47. Deoxyribokinase, EC 2.7.1.15
   ATP + Deoxyribose -> 2-Deoxy-D-ribose 5-phosphate + ADP + H+  (cytosol)
   Genes: WP_082717058.1

48. Deoxyribose-phosphate aldolase, EC 4.1.2.4
   2-Deoxy-D-ribose 5-phosphate -> Acetaldehyde + Glyceraldehyde 3-phosphate  (cytosol)
   Genes: WP_067226806.1

49. Formyl-CoA Transferase, EC 2.8.3.16
   Formyl-CoA + Oxalate <-> Formate + Oxalyl-CoA  (cytosol)
   Genes: WP_067231342.1

50. Fructose-1-phosphate kinase, EC 2.7.1.56
   ATP + D-Fructose 1-phosphate -> ADP + D-Fructose 1,6-bisphosphate + H+  (cytosol)
   Genes: WP_067225816.1

51. A-galactosidase (melibiose), EC 3.2.1.22
   H2O + Melibiose -> D-Galactose + D-Glucose  (cytosol)
   Genes: WP_067229914.1 or WP_067230770.1

52. Galactokinase, EC 2.7.1.6
   ATP + D-Galactose <-> ADP + Alpha-D-Galactose 1-phosphate + H+  (cytosol)
   Genes: WP_067228911.1

53. Glycerol kinase, EC 2.7.1.30
   ATP + Glycerol -> ADP + Glycerol 3-phosphate + H+  (cytosol)
   Genes: WP_067227225.1

54. Glycerol-3-phosphate dehydrogenase (NADP), EC 1.1.1.94
   Glycerol 3-phosphate + NADP+ <-> Dihydroxyacetone phosphate + H+ + NADPH  (cytosol)
   Genes: WP_067226852.1

55. Rhamnulose-1-phosphate aldolase, EC 4.1.2.19
   L-Rhamnulose 1-phosphate <-> Dihydroxyacetone phosphate + L-Lactaldehyde  (cytosol)

56. Lactaldehyde dehydrogenase, EC 1.2.1.22
   H2O + L-Lactaldehyde + NAD+ -> 2 H+ + L-Lactate + NADH  (cytosol)
   Genes: WP_067226807.1

57. Glucuronate isomerase (D-glucuronate), EC 5.3.1.12
   D-Glucuronate <-> D-Fructuronate  (cytosol)
   Genes: WP_067232925.1

58. Mannonate oxidoreductase, EC 1.1.1.57
   D-Mannonate + NAD+ <-> D-Fructuronate + H+ + NADH  (cytosol)
   Genes: WP_082717211.1

59. Glucuronate isomerase (D-galacturonate), EC 5.3.1.12
   D-Galacturonate <-> D-Tagaturonate  (cytosol)
   Genes: WP_067232925.1

60. Hydroxypyruvate isomerase, EC 5.3.1.22
   Hydroxypyruvate <-> 2-Hydroxy-3-oxopropanoate  (cytosol)
   Genes: WP_082717052.1

61. Tartronate semialdehyde reductase, EC 1.1.1.60
   2-Hydroxy-3-oxopropanoate + H+ + NADH <-> (R)-Glycerate + NAD+  (cytosol)
   Genes: WP_067229400.1

62. Hydroxypyruvate reductase (NADH), EC 1.1.1.81
   H+ + Hydroxypyruvate + NADH -> (R)-Glycerate + NAD+  (cytosol)
   Genes: WP_082716826.1

63. Hydroxypyruvate reductase (NADPH), EC 1.1.1.81
   H+ + Hydroxypyruvate + NADPH -> (R)-Glycerate + NADP+  (cytosol)
   Genes: WP_082716826.1

64. L-idonate 5-dehydrogenase, EC 1.1.1.366
   5-Dehydro-D-gluconate + H+ + NADH <-> L-Idonate + NAD+  (cytosol)
   Genes: WP_067228357.1

65. L-indonate 5-dehydrogenase (NADP), EC 1.1.1.264
   5-Dehydro-D-gluconate + H+ + NADPH -> L-Idonate + NADP+  (cytosol)
   Genes: WP_067228357.1

66. Ketoinositol reductase
   Myo-Inositol + NADP+ <-> H+ + NADPH + 2-Inosose  (cytosol)
   Genes: WP_067231018.1

67. B-galactosidase, EC 3.2.1.23
   H2O + Lactose -> D-Galactose + D-Glucose  (periplasm)
   Genes: WP_067225389.1

68. 2-methylcitrate synthase, EC 2.3.3.5
   H2O + Oxaloacetate + Propanoyl-CoA -> 2-Methylcitrate + CoA + H+  (cytosol)

69. 2-methylcitrate dehydratase, EC 4.2.1.79
   2-Methylcitrate -> Cis-2-Methylaconitate + H2O  (cytosol)
   Genes: WP_067230864.1

70. 2-methylisocitrate dehydratase, EC 4.2.1.99
   Cis-2-Methylaconitate + H2O <-> Methylisocitrate  (cytosol)

71. Maltodextrin glucosidase (maltoheptaose), EC 3.2.1.20
   H2O + Maltoheptaose -> D-Glucose + Maltohexaose  (cytosol)
   Genes: WP_067229914.1

72. Maltodextrin glucosidase (maltohexaose), EC 3.2.1.20
   H2O + Maltohexaose -> D-Glucose + Maltopentaose  (cytosol)
   Genes: WP_067229914.1

73. Maltodextrin glucosidase (maltopentaose), EC 3.2.1.74
   H2O + Maltopentaose -> D-Glucose + Maltotetraose  (cytosol)
   Genes: WP_067229914.1

74. Maltodextrin glucosidase (maltotetraose)
   H2O + Maltotetraose -> D-Glucose + Maltotriose  (cytosol)
   Genes: WP_067229914.1

75. Maltodextrin glucosidase (maltotriose), EC 3.2.1.20
   H2O + Maltotriose -> D-Glucose + Maltose  (cytosol)
   Genes: WP_067229914.1

76. Maltose trehalose isomerase, EC 5.4.99.16
   Trehalose <-> Maltose  (cytosol)
   Genes: WP_067227164.1 or WP_082716770.1

77. D-mannonate hydrolyase, EC 4.2.1.8
   D-Mannonate -> 2-Dehydro-3-deoxy-D-gluconate + H2O  (cytosol)

78. 2-dehydro-3-deoxygluconokinase, EC 2.7.1.45
   2-Dehydro-3-deoxy-D-gluconate + ATP -> 2-Dehydro-3-deoxy-D-gluconate 6-phosphate + ADP + H+  (cytosol)

79. Phosphoglycolate phosphatase, EC 3.1.3.18
   2-Phosphoglycolate + H2O -> Glycolate + Phosphate  (cytosol)
   Genes: WP_067227191.1 or WP_067232871.1 or WP_082717094.1

80. Glycolate oxidase
   Glycolate + Ubiquinone-8 -> Glyoxylate + Ubiquinol-8  (cytosol)
   Genes: WP_067229899.1

81. Glycolate oxidase
   Glycolate + Menaquinone 8 -> Glyoxylate + Menaquinol 8  (cytosol)
   Genes: WP_067229899.1

82. Glycolate oxidase
   2-Demethylmenaquinone 8 + Glycolate -> 2-Demethylmenaquinol 8 + Glyoxylate  (cytosol)
   Genes: WP_067229899.1

83. Phosphomannomutase, EC 5.4.2.8
   D-Mannose 1-phosphate <-> D-Mannose 6-phosphate  (cytosol)
   Genes: WP_067225682.1 or WP_067225976.1

84. Mannose 6-phosphate phosphatase
   H2O + D-Mannose 6-phosphate -> D-Mannose + Phosphate  (cytosol)
   Genes: WP_067227936.1

85. Hexokinase (D-mannose:ATP), EC 2.7.1.7
   ATP + D-Mannose -> ADP + H+ + D-Mannose 6-phosphate  (cytosol)
   Genes: WP_067225789.1

86. Phosphate acetyltransferase, EC 2.3.1.8
   Phosphate + Propanoyl-CoA -> CoA + Propanoyl phosphate  (cytosol)

87. Propionate kinase, EC 2.7.2.15
   ADP + Propanoyl phosphate <-> ATP + Propionate (n-C3:0)  (cytosol)
   Genes: WP_067229208.1

88. L-rhamnose isomerase, EC 5.3.1.14
   L-Rhamnose <-> L-Rhamnulose  (cytosol)
   Genes: WP_067230270.1

89. Rhamnulokinase, EC 2.7.1.5
   ATP + L-Rhamnulose -> ADP + H+ + L-Rhamnulose 1-phosphate  (cytosol)
   Genes: WP_067230277.1

90. Sucrose hydrolyzing enzyme, EC 3.2.1.48
   H2O + Sucrose -> D-Fructose + D-Glucose  (cytosol)

91. UDPglucose 4-epimerase, EC 5.1.3.2
   UDPglucose <-> UDPgalactose  (cytosol)
   Genes: WP_067226052.1 or WP_067226133.1 or WP_067230903.1 or WP_082717122.1

92. Uridine hydrolase, EC 3.2.2.3
   H2O + Uridine -> D-Ribose + Uracil  (cytosol)
   Genes: WP_067227115.1 or WP_067230965.1 or WP_067230972.1 or WP_082716798.1

93. Xylose isomerase, EC 5.3.1.5
   D-Xylose <-> D-Xylulose  (cytosol)
   Genes: WP_067229256.1

94. Xylulokinase, EC 2.7.1.17
   ATP + D-Xylulose -> ADP + H+ + D-Xylulose 5-phosphate  (cytosol)
   Genes: WP_067229259.1

Subsystem: Alternate Carbon Metabolism